# Chromatin organisation > nucleosome remodeling > other chromatin remodeling activities > SMARCAL1-like group

Organism: Chlamydomonas reinhardtii
Source: MapMan bin assignment (PLAZA 5.0)

Chromatin organisation > nucleosome remodeling > other chromatin remodeling activities > SMARCAL1-like group > chromatin remodeling factor (SMARCAL1) (1):
CHLRE_03g199350v5

Identifier: 12.4.8.4
Parent bin: Chromatin organisation > nucleosome remodeling > other chromatin remodeling activities
Child terms with annotated genes: Chromatin organisation > nucleosome remodeling > other chromatin remodeling activities > SMARCAL1-like group > chromatin remodeling factor (SMARCAL1) (1)
